Pathway: Cysteine and methionine metabolism - Roseomonas cutis
KEGG pathway rcd00270
Organism: Roseomonas cutis (Prokaryotes > Bacteria > Alphaproteobacteria > Roseomonas)
Derived from the reference map by orthology, which does not show that the pathway is active here.
Only part of this genome's gene assignments is listed here.
Class: Metabolism > Amino acid metabolism

[Reactions]
L-Methionine => S-Adenosyl-L-methionine. Orthophosphate + Diphosphate + S-Adenosyl-L-methionine <=> ATP + L-Methionine + H2O (R00177, EC 2.5.1.6). Catalysed by S-adenosylmethionine synthetase: metK (LPC08_04530).
S-Methyl-5-thio-D-ribose 1-phosphate <=> S-Methyl-5-thio-D-ribulose 1-phosphate (R04420, EC 5.3.1.23). Catalysed by methylthioribose-1-phosphate isomerase: mtnA (LPC08_18895).
L-Cystathionine => L-Homocysteine. L-Cystathionine + H2O <=> L-Homocysteine + Ammonia + Pyruvate (R01286, EC 4.4.1.13). Catalysed by cysteine-S-conjugate beta-lyase: metC (LPC08_15925).
L-Cysteine <=> Pyruvate. L-Cysteine + H2O <=> Hydrogen sulfide + Pyruvate + Ammonia (R00782, EC 4.4.1.13). Catalysed by cysteine-S-conjugate beta-lyase: metC.
L-Cystine => Thiocysteine. L-Cystine + H2O <=> Pyruvate + Ammonia + Thiocysteine (R02408, EC 4.4.1.13). Catalysed by cysteine-S-conjugate beta-lyase: metC.
